Organism: Ananas comosus
Source: MapMan bin assignment (PLAZA 5.0)

Genes assigned to this bin (1):
- Aco002497

MapMan bin: Cell cycle organisation > DNA replication > telomere replication > telomere integrity maintenance complex > component TEN1
Identifier: 13.2.5.2.2
Parent bin: Cell cycle organisation > DNA replication > telomere replication > telomere integrity maintenance complex
